A/V-type ATP synthase in Methyloprofundus sp.

Genome GCA_016592635.1 (Gammaproteobacteria); 5 of 8 orthologous groups present.

- NtpA, Archaeal/vacuolar-type H+-ATPase catalytic subunit A/Vma1 (COG1155; EC 7.1.2.2): methR_P2372 (BCG64587.1, 606 aa)
  ATP + H2O + 4 H(+)(in) = ADP + phosphate + 5 H(+)(out)
- NtpB, Archaeal/vacuolar-type H+-ATPase subunit B/Vma2 (COG1156; EC 7.1.2.2): methR_P2443 (BCG64652.1, 451 aa)
  ATP + H2O + 4 H(+)(in) = ADP + phosphate + 5 H(+)(out)
- NtpI, Archaeal/vacuolar-type H+-ATPase subunit I/STV1 (COG1269; EC 7.1.2.2): methR_P2441 (BCG64650.1, 599 aa)
  ATP + H2O + 4 H(+)(in) = ADP + phosphate + 5 H(+)(out)
- NtpE, Archaeal/vacuolar-type H+-ATPase subunit E/Vma4 (COG1390; EC 7.1.2.2): methR_P2374 (BCG64589.1, 229 aa)
  ATP + H2O + 4 H(+)(in) = ADP + phosphate + 5 H(+)(out)
- NtpD, Archaeal/vacuolar-type H+-ATPase subunit D/Vma8 (COG1394; EC 7.1.2.2): methR_P2442 (BCG64651.1, 202 aa)
  ATP + H2O + 4 H(+)(in) = ADP + phosphate + 5 H(+)(out)
Not found in this genome: NtpF (COG1436), NtpC (COG1527), NtpH (COG2811)
